# Ascorbate and aldarate metabolism - Herbiconiux sp. L3-i23
KEGG pathway heh00053
Organism: Herbiconiux sp. L3-i23 (Prokaryotes > Bacteria > Actinomycetota > Herbiconiux)
Derived from the reference map by orthology, which does not show that the pathway is active here.
Class: Metabolism > Carbohydrate metabolism

Reactions:
  UDP-glucose => UDP-glucuronate. UDP-glucose + H2O + 2 NAD+ <=> UDP-glucuronate + 2 NADH + 2 H+ (R00286, EC 1.1.1.22). Catalysed by UDPglucose 6-dehydrogenase: L3i23_04470.
  D-Glucuronolactone <=> D-Glucarate. D-Glucuronolactone + NAD+ + 2 H2O <=> D-Glucarate + NADH + H+ (R02957, EC 1.2.1.3). Catalysed by aldehyde dehydrogenase (NAD+): L3i23_26760.
  2,5-Dioxopentanoate <=> 2-Oxoglutarate. 2,5-Dioxopentanoate + NADP+ + H2O <=> 2-Oxoglutarate + NADPH + H+ (R00264, EC 1.2.1.3). Catalysed by aldehyde dehydrogenase (NAD+): L3i23_26760.
